S-adenosyl-L-methionine biosynthesis in Flavobacterium silvisoli

Class: Amino-acid biosynthesis. Proteins placed by automatic annotation (unreviewed entries).

Sub-pathway: S-adenosyl-L-methionine from L-methionine
Step 1 of 1: methionine adenosyltransferase (EC 2.5.1.6). Genes: metK (EZL74_02500, A0A4Q9Z575)
  L-methionine + ATP + H2O = S-adenosyl-L-methionine + phosphate + diphosphate [RHEA:21080]
